One subsystem of EMBL GEMs Friedmanniella luteola DSM 21741, a genome-scale metabolic model of Friedmanniella luteola DSM 21741: 15 reactions and 27 genes.
The model file names no subsystems; reactions are grouped by the subsystem or pathway that their identifiers have in BiGG, VMH, KEGG or MetaCyc, so a group may be only a fragment of its pathway.

- Ubiquinone-8 [cytosol] + D-Glucose [periplasm] + H2O [periplasm] → Ubiquinol-8 [cytosol] + D-Gluconate [periplasm] + H+ [periplasm]. Glucose dehydrogenase (ubiquinone-8 as acceptor) (periplasm), encoded by WP_091413841.1 or WP_091415364.1.
- L-Lactate + Ubiquinone-8 → Pyruvate + Ubiquinol-8 in the cytosol. L-Lactate dehydrogenase (ubiquinone) (EC 1.1.2.3), encoded by WP_091414848.1 or (WP_091414649.1 and WP_091414651.1 and WP_091417841.1).
- L-Lactate + Menaquinone 8 → Menaquinol 8 + Pyruvate in the cytosol. L-Lactate dehydrogenase (menaquinone) (EC 1.1.2.3), encoded by WP_091414848.1 or (WP_091414649.1 and WP_091414651.1 and WP_091417841.1).
- H+ + Menaquinone 8 + NADH → Menaquinol 8 + NAD+ in the cytosol. NADH dehydrogenase (menaquinone-8 & 0 protons), encoded by WP_091415761.1.
- H+ + NADH + Ubiquinone-8 → NAD+ + Ubiquinol-8 in the cytosol. NADH dehydrogenase (ubiquinone-8 ), encoded by WP_091413456.1 or WP_091415761.1.
- H+ + NADPH + Ubiquinone-8 → NADP+ + Ubiquinol-8 in the cytosol. NADPH Quinone Reductase (Ubiquinone-8), encoded by WP_091408908.1 or WP_091413953.1.
- 5 H+ + 3 NADH + Nitrite → 2 H2O + 3 NAD+ + Ammonium in the cytosol. Nitrite Reductase (NADH) (EC 1.7.1.4), encoded by WP_091413009.1 and WP_091413010.1.
- H+ + NADPH + Ubiquinone → NADP+ + Ubiquinol in the cytosol. QRr, encoded by WP_091408550.1.
- Ubiquinol-8 [cytosol] + Tetrathionate [periplasm] → Ubiquinone-8 [cytosol] + 2 H+ [periplasm] + 2 Thiosulfate [periplasm]. Tetrathionate Dehydrogenase ubiquinone 8  periplasm, no gene assigned.
- 2-Demethylmenaquinol 8 [cytosol] + 2 H+ [periplasm] + Thiosulfate [periplasm] → 2-Demethylmenaquinone 8 [cytosol] + 2 H+ [cytosol] + Hydrogen sulfide [periplasm] + Sulfite [periplasm]. Thiosulfate Dehydrogenase Demethylmenaquinol 8  periplasm, no gene assigned.
- 2-Demethylmenaquinone 8 + H+ + NADH → 2-Demethylmenaquinol 8 + NAD+ in the cytosol. NADH dehydrogenase (demethylmenaquinone-8 & 0 protons), encoded by WP_091415761.1.
- 2-Demethylmenaquinol 8 [cytosol] + Tetrathionate [periplasm] → 2-Demethylmenaquinone 8 [cytosol] + 2 H+ [periplasm] + 2 Thiosulfate [periplasm]. Tetrathionate Dehydrogenase Demethylmenaquinol 8 periplasm, no gene assigned.
- H+ + NADPH + Oxidized thioredoxin → NADP+ + Reduced thioredoxin in the cytosol. Thioredoxin reductase (NADPH) (EC 1.8.1.9), encoded by WP_091409038.1 or WP_091409505.1 or WP_091409603.1 or WP_091409951.1 or WP_091410079.1 or WP_091413295.1 or WP_091416191.1.
- 2 H+ [cytosol] + 2 Ferricytochrome c [cytosol] + Ubiquinol [cytosol] → 2 H+ [extracellular space] + 2 Ferrocytochrome c C42H53FeN8O6S2 [cytosol] + Ubiquinone [cytosol]. CYO1a, encoded by WP_091410690.1 and WP_091410692.1 and WP_091416729.1.
- 0.5 O2 + 2 Ferrocytochrome c C42H53FeN8O6S2 → H2O + 2 Ferricytochrome c in the cytosol. CYO1b, encoded by WP_091410654.1 and WP_091410656.1 and WP_091416732.1 and WP_091416796.1.

Subsystem: Oxidative Phosphorylation